Organism: Breznakia blatticola. Proteins placed by automatic annotation (unreviewed entries).

Sub-pathway: L-leucine from 3-methyl-2-oxobutanoate
Step 1 of 4: 2-isopropylmalate synthase (EC 2.3.3.13). Genes: leuA (EDD63_10951, A0A4R7ZTW7)
  3-methyl-2-oxobutanoate + acetyl-CoA + H2O = (2S)-2-isopropylmalate + CoA + H(+) [RHEA:21524]
Step 2 of 4: 3-isopropylmalate dehydratase (EC 4.2.1.33). Genes: leuC (EDD63_10950, A0A4R7ZTK9), leuD (EDD63_10949, A0A4V3G7Z7)
  (2R,3S)-3-isopropylmalate = (2S)-2-isopropylmalate [RHEA:32287]
Step 3 of 4: 3-isopropylmalate dehydrogenase (EC 1.1.1.85). Genes: leuB (EDD63_10948, A0A4R7ZSL6)
  (2R,3S)-3-isopropylmalate + NAD(+) = 4-methyl-2-oxopentanoate + CO2 + NADH [RHEA:32271]
Step 4 of 4: branched-chain-amino-acid transaminase (EC 2.6.1.42). Genes: EDD63_1487 (A0A4R7Z8W4)
  L-isoleucine + 2-oxoglutarate = (S)-3-methyl-2-oxopentanoate + L-glutamate [RHEA:24801]
  L-valine + 2-oxoglutarate = 3-methyl-2-oxobutanoate + L-glutamate [RHEA:24813]
  L-leucine + 2-oxoglutarate = 4-methyl-2-oxopentanoate + L-glutamate [RHEA:18321]

Pathway: L-leucine biosynthesis (amino-acid biosynthesis) in Breznakia blatticola.
